# Mismatch repair - Halocatena salina
KEGG pathway haad03430
Organism: Halocatena salina (Prokaryotes > Archaea > Methanobacteriota > Halocatena)
The steps and any description are KEGG's general ones. This genome's genes are matched to them by orthology.
Class: Genetic Information Processing > Replication and repair

[Genes]
* ligA (MW046_03405): NAD-dependent DNA ligase LigA [K01972; EC 6.5.1.2]
* mutS (MW046_03090): DNA mismatch repair protein MutS [K03555]
* mutS (MW046_09830): DNA mismatch repair protein MutS [K03555]
* mutL (MW046_03100): DNA mismatch repair protein MutL [K03572]
* mutL (MW046_09825): DNA mismatch repair protein MutL [K03572]
* xseA (MW046_19195): exodeoxyribonuclease VII large subunit [K03601; EC 3.1.11.6]
* xseB (MW046_19200): exodeoxyribonuclease VII small subunit [K03602; EC 3.1.11.6]
* MW046_11420: ATP-dependent helicase [K03657; EC 5.6.2.4]
* MW046_03145: endonuclease MutS2 [K07456]
* MW046_09065: single-stranded DNA binding protein [K07466]
